Organism: Alloiococcus otitis ATCC 51267. Proteins placed by automatic annotation (unreviewed entries).

Member: phosphatidylglycerol--prolipoprotein diacylglyceryl transferase (EC 2.5.1.145). Genes: lgt (HMPREF9698_01451, K9EVS5)
  L-cysteinyl-[prolipoprotein] + a 1,2-diacyl-sn-glycero-3-phospho-(1'-sn-glycerol) = an S-1,2-diacyl-sn-glyceryl-L-cysteinyl-[prolipoprotein] + sn-glycerol 1-phosphate + H(+) [RHEA:56712]

Pathway: lipoprotein biosynthesis (diacylglyceryl transfer) (protein modification) in Alloiococcus otitis ATCC 51267.
